Lipoic acid metabolism - Oncorhynchus masou masou (cherry salmon)
KEGG pathway omm00785
Organism: Oncorhynchus masou masou (cherry salmon) (Eukaryotes > Animals > Fishes > other Teleostei)
Derived from the reference map by orthology, which does not show that the pathway is active here.
Class: Metabolism > Metabolism of cofactors and vitamins

[Pyruvate oxidation, pyruvate => acetyl-CoA (module M00307, complete in this genome)]
Step 1: Pyruvate + Thiamin diphosphate => 2-(alpha-Hydroxyethyl)thiamine diphosphate. Pyruvate + Thiamin diphosphate <=> 2-(alpha-Hydroxyethyl)thiamine diphosphate + CO2 (R00014, EC 1.2.4.1). Catalysed by pyruvate dehydrogenase E1 component subunit alpha: 135517197, 135522791, pdha1a (135544198), 135550336; pyruvate dehydrogenase E1 component subunit beta: 135540441, pdhb (135541282).
Step 2: 2-(alpha-Hydroxyethyl)thiamine diphosphate + Enzyme N6-(lipoyl)lysine <=> [Dihydrolipoyllysine-residue acetyltransferase] S-acetyldihydrolipoyllysine + Thiamin diphosphate (R03270, EC 1.2.4.1). Catalysed by pyruvate dehydrogenase E1 component subunit alpha: 135517197, 135522791, pdha1a, 135550336; pyruvate dehydrogenase E1 component subunit beta: 135540441, pdhb.
Step 3: [Dihydrolipoyllysine-residue acetyltransferase] S-acetyldihydrolipoyllysine => Acetyl-CoA + Enzyme N6-(dihydrolipoyl)lysine. Acetyl-CoA + Enzyme N6-(dihydrolipoyl)lysine <=> CoA + [Dihydrolipoyllysine-residue acetyltransferase] S-acetyldihydrolipoyllysine (R02569, EC 2.3.1.12). Catalysed by pyruvate dehydrogenase E2 component (dihydrolipoyllysine-residue acetyltransferase): 135543969, 135551087.
* Alternative to steps 1-3: Pyruvate => Acetyl-CoA. Pyruvate + CoA + NAD+ <=> Acetyl-CoA + CO2 + NADH + H+ (R00209, EC 1.2.1.104). Catalysed by pyruvate dehydrogenase E1 component subunit alpha: 135517197, 135522791, pdha1a, 135550336; pyruvate dehydrogenase E1 component subunit beta: 135540441, pdhb; dihydrolipoyl dehydrogenase: 135509563, 135556610; pyruvate dehydrogenase E2 component (dihydrolipoyllysine-residue acetyltransferase): 135543969, 135551087.
Step 4: Enzyme N6-(dihydrolipoyl)lysine <=> Enzyme N6-(lipoyl)lysine. Enzyme N6-(dihydrolipoyl)lysine + NAD+ <=> Enzyme N6-(lipoyl)lysine + NADH + H+ (R07618, EC 1.8.1.4). Catalysed by dihydrolipoyl dehydrogenase: 135509563, 135556610.

[Glycine cleavage system (module M00621, complete in this genome)]
Step 1: Glycine + Lipoylprotein <=> [Protein]-S8-aminomethyldihydrolipoyllysine + CO2 (R03425, EC 1.4.4.2). Catalysed by glycine cleavage system P protein (glycine dehydrogenase): gldc (135514282), 135537822.
Step 2: [Protein]-S8-aminomethyldihydrolipoyllysine + Tetrahydrofolate <=> Dihydrolipoylprotein + 5,10-Methylenetetrahydrofolate + Ammonia (R04125, EC 2.1.2.10). Catalysed by glycine cleavage system T protein (aminomethyltransferase): amt (135528061).
Step 3: Dihydrolipoylprotein <=> Lipoylprotein. Dihydrolipoylprotein + NAD+ <=> Lipoylprotein + NADH + H+ (R03815, EC 1.8.1.4). Catalysed by dihydrolipoyl dehydrogenase: 135509563, 135556610.
Step 4: From the substrate of step 2: Glycine + Tetrahydrofolate => Ammonia + 5,10-Methylenetetrahydrofolate. Glycine + Tetrahydrofolate + NAD+ <=> 5,10-Methylenetetrahydrofolate + Ammonia + CO2 + NADH + H+ (R01221, EC 1.4.1.27). Catalysed by glycine cleavage system P protein (glycine dehydrogenase): gldc, 135537822; dihydrolipoyl dehydrogenase: 135509563, 135556610; glycine cleavage system T protein (aminomethyltransferase): amt.

[Lipoic acid biosynthesis, animals and bacteria, octanoyl-ACP => dihydrolipoyl-H => dihydrolipoyl-E2 (module M00883, complete in this genome)]
Step 1: Octanoyl-[acp] => [Glycine cleavage system H]-N6-octanoyl-L-lysine. Octanoyl-[acp] + Glycine cleavage system H <=> [Glycine cleavage system H]-N6-octanoyl-L-lysine + Acyl-carrier protein (R12428, EC 2.3.1.181). Catalysed by lipoyl(octanoyl) transferase 2: 135545231, 135552458.
Step 2: [Glycine cleavage system H]-N6-octanoyl-L-lysine => Dihydrolipoylprotein. [Glycine cleavage system H]-N6-octanoyl-L-lysine + [Fe-S] cluster scaffold protein carrying a [4Fe-4S]2+ cluster + 2 S-Adenosyl-L-methionine + 2 Reduced [2Fe-2S] ferredoxin + 8 H+ <=> Dihydrolipoylprotein + [Fe-S] cluster scaffold protein + 2 Hydrogen sulfide + 4 Fe2+ + 2 L-Methionine + 2 5'-Deoxyadenosine + 2 Oxidized [2Fe-2S] ferredoxin (R12424, EC 2.8.1.8). Catalysed by lipoyl synthase: 135537231, 135537233.
Step 3: Dihydrolipoylprotein => Enzyme N6-(dihydrolipoyl)lysine. Dihydrolipoylprotein + Lipoyl-carrier protein E2 <=> Glycine cleavage system H + Enzyme N6-(dihydrolipoyl)lysine (R12432, EC 2.3.1.204). Catalysed by lipoyltransferase 1: 135543024.

[Lipoic acid biosynthesis, plants and bacteria, octanoyl-ACP => dihydrolipoyl-E2/H (module M00881, partly present)]
Step 1: Octanoyl-[acp] => [Lipoyl-carrier protein E2]-N6-octanoyl-L-lysine. Octanoyl-[acp] + Lipoyl-carrier protein E2 <=> [Lipoyl-carrier protein E2]-N6-octanoyl-L-lysine + Acyl-carrier protein (R12427, EC 2.3.1.181). Catalysed by lipoyltransferase 1: 135543024.
Step 2: [Lipoyl-carrier protein E2]-N6-octanoyl-L-lysine => Enzyme N6-(dihydrolipoyl)lysine. [Lipoyl-carrier protein E2]-N6-octanoyl-L-lysine + [Fe-S] cluster scaffold protein carrying a [4Fe-4S]2+ cluster + 2 S-Adenosyl-L-methionine + 2 Reduced [2Fe-2S] ferredoxin + 8 H+ <=> Enzyme N6-(dihydrolipoyl)lysine + [Fe-S] cluster scaffold protein + 2 Hydrogen sulfide + 4 Fe2+ + 2 L-Methionine + 2 5'-Deoxyadenosine + 2 Oxidized [2Fe-2S] ferredoxin (R12423, EC 2.8.1.8). Catalysed by lipoyl synthase: 135537231, 135537233.
Step 3: From the substrate of step 1: Octanoyl-[acp] => [Glycine cleavage system H]-N6-octanoyl-L-lysine. Reaction R12428 (135545231, 135552458), as in step 1 of module M00883.
Step 4: [Glycine cleavage system H]-N6-octanoyl-L-lysine => Dihydrolipoylprotein. Reaction R12424 (135537231, 135537233), as in step 2 of module M00883.

[Further reactions]
* Links Enzyme N6-(dihydrolipoyl)lysine + 2-Methylpropanoyl-CoA and [Dihydrolipoyllysine-residue (2-methylpropanoyl)transferase] S-(2-methylpropanoyl)dihydrolipoyllysine. 2-Methylpropanoyl-CoA + Enzyme N6-(dihydrolipoyl)lysine <=> CoA + [Dihydrolipoyllysine-residue (2-methylpropanoyl)transferase] S-(2-methylpropanoyl)dihydrolipoyllysine (R02662, EC 2.3.1.168). Catalysed by 2-oxoisovalerate dehydrogenase E2 component (dihydrolipoyl transacylase): 135512621, 135524690.
* Links Enzyme N6-(dihydrolipoyl)lysine + (S)-2-Methylbutanoyl-CoA and [Dihydrolipoyllysine-residue (2-methylpropanoyl)transferase] S-(2-methylbutanoyl)dihydrolipoyllysine. (S)-2-Methylbutanoyl-CoA + Enzyme N6-(dihydrolipoyl)lysine <=> CoA + [Dihydrolipoyllysine-residue (2-methylpropanoyl)transferase] S-(2-methylbutanoyl)dihydrolipoyllysine (R03174, EC 2.3.1.168). Catalysed by 2-oxoisovalerate dehydrogenase E2 component (dihydrolipoyl transacylase): 135512621, 135524690.
* Links Enzyme N6-(dihydrolipoyl)lysine + 3-Methylbutanoyl-CoA and [Dihydrolipoyllysine-residue (2-methylpropanoyl)transferase] S-(3-methylbutanoyl)dihydrolipoyllysine. 3-Methylbutanoyl-CoA + Enzyme N6-(dihydrolipoyl)lysine <=> CoA + [Dihydrolipoyllysine-residue (2-methylpropanoyl)transferase] S-(3-methylbutanoyl)dihydrolipoyllysine (R04097, EC 2.3.1.168). Catalysed by 2-oxoisovalerate dehydrogenase E2 component (dihydrolipoyl transacylase): 135512621, 135524690.
* 2-Oxoglutarate + Thiamin diphosphate => 3-Carboxy-1-hydroxypropyl-ThPP. 2-Oxoglutarate + Thiamin diphosphate <=> 3-Carboxy-1-hydroxypropyl-ThPP + CO2 (R00621, EC 1.2.4.2). Catalysed by 2-oxoglutarate dehydrogenase E1 component: ogdhb (135518206), 135544699, ogdha (135546160).
* 3-Carboxy-1-hydroxypropyl-ThPP + Enzyme N6-(lipoyl)lysine <=> [Dihydrolipoyllysine-residue succinyltransferase] S-succinyldihydrolipoyllysine + Thiamin diphosphate (R03316, EC 1.2.4.2). Catalysed by 2-oxoglutarate dehydrogenase E1 component: ogdhb, 135544699, ogdha.
* Links Thiamin diphosphate + 3-Methyl-2-oxobutanoic acid and 2-Methyl-1-hydroxypropyl-ThPP. 3-Methyl-2-oxobutanoic acid + Thiamin diphosphate <=> 2-Methyl-1-hydroxypropyl-ThPP + CO2 (R07599, EC 1.2.4.4). Catalysed by 2-oxoisovalerate dehydrogenase E1 component subunit alpha: bckdha (135546729); 2-oxoisovalerate dehydrogenase E1 component subunit beta: 135520013, 135522478.
* Links 2-Methyl-1-hydroxypropyl-ThPP + Enzyme N6-(lipoyl)lysine and Thiamin diphosphate + [Dihydrolipoyllysine-residue (2-methylpropanoyl)transferase] S-(2-methylpropanoyl)dihydrolipoyllysine. 2-Methyl-1-hydroxypropyl-ThPP + Enzyme N6-(lipoyl)lysine <=> [Dihydrolipoyllysine-residue (2-methylpropanoyl)transferase] S-(2-methylpropanoyl)dihydrolipoyllysine + Thiamin diphosphate (R07600, EC 1.2.4.4). Catalysed by 2-oxoisovalerate dehydrogenase E1 component subunit alpha: bckdha; 2-oxoisovalerate dehydrogenase E1 component subunit beta: 135520013, 135522478.
* Links Thiamin diphosphate + 4-Methyl-2-oxopentanoate and 3-Methyl-1-hydroxybutyl-ThPP. 4-Methyl-2-oxopentanoate + Thiamin diphosphate <=> 3-Methyl-1-hydroxybutyl-ThPP + CO2 (R07601, EC 1.2.4.4). Catalysed by 2-oxoisovalerate dehydrogenase E1 component subunit alpha: bckdha; 2-oxoisovalerate dehydrogenase E1 component subunit beta: 135520013, 135522478.
* Links 3-Methyl-1-hydroxybutyl-ThPP + Enzyme N6-(lipoyl)lysine and Thiamin diphosphate + [Dihydrolipoyllysine-residue (2-methylpropanoyl)transferase] S-(3-methylbutanoyl)dihydrolipoyllysine. 3-Methyl-1-hydroxybutyl-ThPP + Enzyme N6-(lipoyl)lysine <=> [Dihydrolipoyllysine-residue (2-methylpropanoyl)transferase] S-(3-methylbutanoyl)dihydrolipoyllysine + Thiamin diphosphate (R07602, EC 1.2.4.4). Catalysed by 2-oxoisovalerate dehydrogenase E1 component subunit alpha: bckdha; 2-oxoisovalerate dehydrogenase E1 component subunit beta: 135520013, 135522478.
* Links Thiamin diphosphate + (S)-3-Methyl-2-oxopentanoic acid and 2-Methyl-1-hydroxybutyl-ThPP. (S)-3-Methyl-2-oxopentanoic acid + Thiamin diphosphate <=> 2-Methyl-1-hydroxybutyl-ThPP + CO2 (R07603, EC 1.2.4.4). Catalysed by 2-oxoisovalerate dehydrogenase E1 component subunit alpha: bckdha; 2-oxoisovalerate dehydrogenase E1 component subunit beta: 135520013, 135522478.
* Links 2-Methyl-1-hydroxybutyl-ThPP + Enzyme N6-(lipoyl)lysine and Thiamin diphosphate + [Dihydrolipoyllysine-residue (2-methylpropanoyl)transferase] S-(2-methylbutanoyl)dihydrolipoyllysine. 2-Methyl-1-hydroxybutyl-ThPP + Enzyme N6-(lipoyl)lysine <=> [Dihydrolipoyllysine-residue (2-methylpropanoyl)transferase] S-(2-methylbutanoyl)dihydrolipoyllysine + Thiamin diphosphate (R07604, EC 1.2.4.4). Catalysed by 2-oxoisovalerate dehydrogenase E1 component subunit alpha: bckdha; 2-oxoisovalerate dehydrogenase E1 component subunit beta: 135520013, 135522478.
* Thiamin diphosphate + 2-Oxoadipate => 4-Carboxy-1-hydroxybutyryl-ThPP. 2-Oxoadipate + Thiamin diphosphate <=> 4-Carboxy-1-hydroxybutyryl-ThPP + CO2 (R13166, EC 1.2.4.-). Catalysed by 2-oxoadipate dehydrogenase E1 component: 135524065.
* 4-Carboxy-1-hydroxybutyryl-ThPP + Enzyme N6-(lipoyl)lysine <=> [Dihydrolipoyllysine-residue succinyltransferase] S-glutaryldihydrolipoyllysine + Thiamin diphosphate (R13167, EC 1.2.4.-). Catalysed by 2-oxoadipate dehydrogenase E1 component: 135524065.
* [Dihydrolipoyllysine-residue succinyltransferase] S-glutaryldihydrolipoyllysine => Enzyme N6-(dihydrolipoyl)lysine + Glutaryl-CoA. Glutaryl-CoA + Enzyme N6-(dihydrolipoyl)lysine <=> CoA + [Dihydrolipoyllysine-residue succinyltransferase] S-glutaryldihydrolipoyllysine (R02571, EC 2.3.1.61). Catalysed by 2-oxoglutarate dehydrogenase E2 component (dihydrolipoamide succinyltransferase): 135508220, 135525878, 135557968.
* [Dihydrolipoyllysine-residue succinyltransferase] S-succinyldihydrolipoyllysine => Succinyl-CoA + Enzyme N6-(dihydrolipoyl)lysine. Succinyl-CoA + Enzyme N6-(dihydrolipoyl)lysine <=> CoA + [Dihydrolipoyllysine-residue succinyltransferase] S-succinyldihydrolipoyllysine (R02570, EC 2.3.1.61). Catalysed by 2-oxoglutarate dehydrogenase E2 component (dihydrolipoamide succinyltransferase): 135508220, 135525878, 135557968.
* Lipoyl-AMP => Enzyme N6-(lipoyl)lysine. Lipoyl-AMP + Lipoyl-carrier protein E2 <=> Enzyme N6-(lipoyl)lysine + AMP (R12450). Catalysed by lipoyltransferase 1: 135543024.

[Modules complete in this genome]
* Glycine cleavage system (M00621)
* Pyruvate oxidation, pyruvate => acetyl-CoA (M00307)
* Lipoic acid biosynthesis, eukaryotes, octanoyl-ACP => dihydrolipoyl-H (M00882)
* Lipoic acid biosynthesis, animals and bacteria, octanoyl-ACP => dihydrolipoyl-H => dihydrolipoyl-E2 (M00883)
